Organism: Roseovarius atlanticus. Proteins placed by automatic annotation (unreviewed entries).

Sub-pathway: heme A from heme O
Step 1 of 1: heme a synthase (EC 1.17.99.9). Genes: ctaA (XM53_00145, A0A0T5P187)
  Fe(II)-heme o + 2 A + H2O = Fe(II)-heme a + 2 AH2 [RHEA:63388]

Pathway: heme A biosynthesis (porphyrin-containing compound metabolism) in Roseovarius atlanticus.
